Organism: Punica granatum
Source: MapMan bin assignment (PLAZA 5.0)

Copper-containing amine oxidase (4):
PGR004G0523, PGR004G0816, PGR031G2139, PGR031G2882

FAD-dependent oxidase activities (4):
PGR031G3182, PGR042G0985, PGR042G1527, PGR142G4166

MapMan bin: Polyamine metabolism > polyamine degradation
Identifier: 8.5
Parent bin: Polyamine metabolism
Child terms with annotated genes: Polyamine metabolism > polyamine degradation > copper-containing amine oxidase (CuAO) (4); Polyamine metabolism > polyamine degradation > FAD-dependent polyamine oxidase activities (4)
